Organism: Petunia axillaris
Source: MapMan bin assignment (PLAZA 5.0)

Genes assigned to this bin (2):
- Peaxi162Scf00129g00942
- Peaxi162Scf00683g00250

MapMan bin: Lipid metabolism > lipid degradation > fatty acid degradation > alpha-oxidation > alpha dioxygenase
Identifier: 5.7.3.4.1
Parent bin: Lipid metabolism > lipid degradation > fatty acid degradation > alpha-oxidation
